Pathway: Taurine and hypotaurine metabolism - Nostoc sphaeroides
KEGG pathway nsh00430
Organism: Nostoc sphaeroides (Prokaryotes > Bacteria > Cyanobacteriota > Nostoc)
Genes are placed on KEGG's reference pathway by orthology. The organism may not use every step.
Class: Metabolism > Metabolism of other amino acids

## Reactions
Acetyl phosphate <=> Acetate. ATP + Acetate <=> ADP + Acetyl phosphate (R00315, EC 2.7.2.1). Catalysed by acetate kinase: GXM_03285.
Taurine => 5-L-Glutamyl-taurine. (5-L-Glutamyl)-peptide + Taurine <=> Peptide + 5-L-Glutamyl-taurine (R01687, EC 2.3.2.2). Catalysed by gamma-glutamyltranspeptidase / glutathione hydrolase: GXM_00027, GXM_05446.
L-Alanine <=> Pyruvate. L-Alanine + NAD+ + H2O <=> Pyruvate + Ammonia + NADH + H+ (R00396, EC 1.4.1.1). Catalysed by alanine dehydrogenase: GXM_05725.
